Organism: Mus musculus
Source: Rat Genome Database disease ontology annotations
Evidence codes: ISO sequence orthology

Genes annotated directly (2):
- Cux1 (cut-like homeobox 1): ISO from OMIM; ISO from ClinVar PMID:25741868
- Taok1 (TAO kinase 1): ISO from ClinVar PMID:25741868

Disease: GLOBAL DEVELOPMENTAL DELAY WITH OR WITHOUT IMPAIRED INTELLECTUAL DEVELOPMENT
Identifier: DOID:9008363
Synonyms: CUX1-RELATED CONDITION; GDDI
Parent terms: is a Developmental Disabilities
